7-cyano-7-deazaguanine biosynthesis in Luteimonas viscosa

Class: Purine metabolism. Proteins placed by automatic annotation (unreviewed entries).

Member: 6-carboxytetrahydropterin synthase (EC 4.1.2.50). Genes: queD (FZO89_11675, A0A5D4XSB7)
  7,8-dihydroneopterin 3'-triphosphate + H2O = 6-carboxy-5,6,7,8-tetrahydropterin + triphosphate + acetaldehyde + 2 H(+) [RHEA:27966]
Member: 7-carboxy-7-deazaguanine synthase (EC 4.3.99.3). Genes: queE (FZO89_17685, A0A5D4XEH8)
  6-carboxy-5,6,7,8-tetrahydropterin + H(+) = 7-carboxy-7-carbaguanine + NH4(+) [RHEA:27974]
Member: 7-cyano-7-deazaguanine synthase (EC 6.3.4.20). Genes: queC (FZO89_17690, A0A5D4XEU0)
  7-carboxy-7-carbaguanine + NH4(+) + 2 ATP = 7-cyano-7-carbaguanine + 2 AMP + 2 diphosphate + 2 H(+) [RHEA:27982]
